# ABC transporters - Brevibacterium luteolum
KEGG pathway blut02010
Organism: Brevibacterium luteolum (Prokaryotes > Bacteria > Actinomycetota > Brevibacterium)
Genes are placed on KEGG's reference pathway by orthology. The organism may not use every step.
Class: Environmental Information Processing > Membrane transport

## Interactions and regulation (reference wiring, genes placed by orthology)
Key: -> activation, -| inhibition, => induced expression, =| repressed expression, --- binding, -+- dissociation, ..> indirect effect, -/- lost interaction, ... state change.
Orthophosphate is linked to the complex of EW640_08300 [pstB] + pstA + pstC + pstS (relation type not given)
Orthophosphoric monoester is linked to the complex of phnC + phnE + phnD (relation type not given)
Teichoic acid is linked to the complex of EW640_08790 [tagH] + EW640_08795 [tagG] (relation type not given)
Lipo-oligosaccharide is linked to the complex of EW640_06365 [nodI] + EW640_06370 [nodJ]/EW640_06375 [nodJ] (relation type not given)
Hemine is linked to the complex of EW640_10775 [hrtA] + EW640_10770 [hrtB] (relation type not given)
Spermidine/Putrescine is linked to the complex of potA + EW640_10930 [potB] + EW640_10925 [potD] (relation type not given)
Molybdate is linked to the complex of EW640_04215 [modC] + modB + modA (relation type not given)
L-Glutamate is linked to EW640_04185 [gluB] (relation type not given)
Maltose/Maltodextrin is linked to EW640_14380 [msmX] (relation type not given)
Betaine/Choline/L-Proline is linked to the complex of EW640_09695 [proV] + EW640_09700 [proW] + EW640_09705 [proX] (relation type not given)
Betaine/Choline/L-Proline is linked to the complex of EW640_12655 [opuA] + EW640_12650 [opuBD]/EW640_12660 [opuBD] + EW640_12315 [opuC]/EW640_12665 [opuC] (relation type not given)
Galactose oligosaccharide/Cyclomaltodextrin/Maltodextrin is linked to EW640_14380 [msmX] (relation type not given)
Melibiose/Raffinose/Isomaltotriose is linked to EW640_14380 [msmX] (relation type not given)
Mannitol/D-Sorbitol is linked to EW640_14380 [msmX] (relation type not given)
D-Methionine is linked to the complex of EW640_07335 [metN] + EW640_07340 [metI] + EW640_07345 [metQ] (relation type not given)
Sucrose/Maltose/alpha,alpha-Trehalose is linked to EW640_14380 [msmX] (relation type not given)
alpha,alpha-Trehalose/Maltose is linked to the complex of EW640_14375 [thuG] + EW640_14370 [thuF] + EW640_14365 [thuE] (relation type not given)
Glutathione is linked to the complex of EW640_05180 [gsiD] + EW640_05185 [gsiC] + EW640_05190 [gsiB] (relation type not given)
Cellobiose is linked to EW640_14380 [msmX] (relation type not given)
alpha-1,5-L-Arabinobiose/alpha-1,5-L-Arabinotriose/alpha-1,5-L-Arabinotetraose is linked to EW640_14380 [msmX] (relation type not given)
Chitobiose is linked to EW640_14380 [msmX] (relation type not given)
Manganese is linked to the complex of EW640_07150 [mntA] + EW640_07155 [mntB] + EW640_07145 [mntC] (relation type not given)
Fe(III)hydroxamate is linked to the complex of EW640_12190 [fhuD] + EW640_12185 [fhuB] + EW640_12195 [fhuC] (relation type not given)
D-Glucose/D-Mannose is linked to EW640_14380 [msmX] (relation type not given)
Adenosine/Inosine/Uridine is linked to the complex of EW640_00075 [bmpA]/EW640_06810 [bmpA] + EW640_06795 [nupC] + EW640_06805 [nupA] + EW640_06800 [nupB] (relation type not given)
Biotin is linked to the complex of EW640_07040 [bioN] + EW640_07045 [bioM] + EW640_07050 [bioY] (relation type not given)
Biotin is linked to the complex of EW640_13885 [ecfT] + EW640_07050 [bioY] (relation type not given)

## Genes
modA (EW640_04225): molybdate ABC transporter substrate-binding protein [K02020]
modB (EW640_04220): molybdate ABC transporter permease subunit [K02018]
EW640_04215: ATP-binding cassette domain-containing protein [K02017; EC 7.3.2.5]
EW640_10925: spermidine/putrescine ABC transporter substrate-binding protein [K11069]
EW640_10930: ABC transporter permease [K11071]
potA (EW640_10920): polyamine ABC transporter ATP-binding protein [K11072; EC 7.6.2.11]
EW640_09705: glycine betaine ABC transporter substrate-binding protein [K02002]
EW640_09700: ABC transporter permease subunit [K02001]
EW640_09695: glycine betaine/L-proline ABC transporter ATP-binding protein [K02000; EC 7.6.2.9]
EW640_12315: ABC transporter substrate-binding protein [K05845]
EW640_12665: glycine betaine ABC transporter substrate-binding protein [K05845]
EW640_12650: ABC transporter permease [K05846]
EW640_12660: ABC transporter permease [K05846]
EW640_12655: ATP-binding cassette domain-containing protein [K05847; EC 7.6.2.9]
EW640_14380: ABC transporter ATP-binding protein [K10112; EC 7.5.2.-]
EW640_14365: extracellular solute-binding protein [K10236]
EW640_14370: sugar ABC transporter permease [K10237]
EW640_14375: carbohydrate ABC transporter permease [K10238]
EW640_00075: BMP family ABC transporter substrate-binding protein [K07335]
EW640_06810: BMP family ABC transporter substrate-binding protein [K07335]
EW640_06800: ABC transporter permease [K23535]
EW640_06795: ABC transporter permease [K23536]
EW640_06805: ABC transporter ATP-binding protein [K23537]
pstS (EW640_08285): phosphate ABC transporter substrate-binding protein PstS [K02040]
pstC (EW640_08290): phosphate ABC transporter permease subunit PstC [K02037]
pstA (EW640_08295): phosphate ABC transporter permease PstA [K02038]
EW640_08300: phosphate ABC transporter ATP-binding protein [K02036; EC 7.3.2.1]
phnD (EW640_10540): phosphate/phosphite/phosphonate ABC transporter substrate-binding protein [K02044]
phnE (EW640_10545): phosphonate ABC transporter, permease protein PhnE [K02042]
phnC (EW640_10535): phosphonate ABC transporter ATP-binding protein [K02041; EC 7.3.2.2]
EW640_04185: transporter substrate-binding domain-containing protein [K10005]
EW640_07345: ABC transporter substrate-binding protein [K02073]
EW640_07340: ABC transporter permease [K02072]
EW640_07335: ATP-binding cassette domain-containing protein [K02071]
EW640_05190: ABC transporter family substrate-binding protein [K13889]
EW640_05185: ABC transporter permease [K13890]
EW640_05180: ABC transporter permease [K13891]
EW640_12190: iron-siderophore ABC transporter substrate-binding protein [K23227]
EW640_12185: iron ABC transporter permease [K23228]
EW640_12195: ABC transporter ATP-binding protein [K10829; EC 7.2.2.16]
EW640_07145: metal ABC transporter substrate-binding protein [K11601]
EW640_07155: metal ABC transporter permease [K11602]
EW640_07150: metal ABC transporter ATP-binding protein [K11603; EC 7.2.2.5]
EW640_07050: biotin transporter BioY [K03523]
EW640_07040: energy-coupling factor transporter transmembrane protein EcfT [K16783]
EW640_07045: ABC transporter ATP-binding protein [K16784; EC 7.6.2.-]
EW640_13885: energy-coupling factor transporter transmembrane protein EcfT [K16785]
EW640_08795: ABC transporter permease [K09692]
EW640_08790: ABC transporter ATP-binding protein [K09693; EC 7.5.2.4]
EW640_06370: ABC transporter [K09694]
EW640_06375: ABC transporter [K09694]
EW640_06365: ABC transporter ATP-binding protein [K09695]
EW640_10770: ABC transporter permease [K09813]
EW640_10775: ABC transporter ATP-binding protein [K09814; EC 7.6.2.-]
EW640_11615: ABC transporter permease [K20460]
EW640_11620: lantibiotic ABC transporter permease [K20461]
EW640_11610: ATP-binding cassette domain-containing protein [K20459]
EW640_02785: hypothetical protein [K20491]
EW640_02780: ATP-binding cassette domain-containing protein [K20490]
EW640_06695: ABC transporter permease [K09811]
ftsE (EW640_06700): cell division ATP-binding protein FtsE [K09812]
EW640_09430: ABC transporter ATP-binding protein [K18887]
EW640_09435: ABC transporter ATP-binding protein [K18888]
cydD (EW640_02080): thiol reductant ABC exporter subunit CydD [K16014]
